# One carbon pool by folate - Syntrophotalea acetylenica
KEGG pathway pace00670
Organism: Syntrophotalea acetylenica (Prokaryotes > Bacteria > Thermodesulfobacteriota > Syntrophotalea)
Derived from the reference map by orthology, which does not show that the pathway is active here.
Class: Metabolism > Metabolism of cofactors and vitamins

[C1-unit interconversion, prokaryotes (module M00140, partly present)]
Step 1: Tetrahydrofolate <=> 5,10-Methylenetetrahydrofolate. 5,10-Methylenetetrahydrofolate + Glycine + H2O <=> Tetrahydrofolate + L-Serine (R00945, EC 2.1.2.1). Catalysed by glycine hydroxymethyltransferase: glyA (A6070_05950).
Step 2: 5,10-Methylenetetrahydrofolate <=> 5,10-Methenyltetrahydrofolate. 5,10-Methylenetetrahydrofolate + NADP+ <=> 5,10-Methenyltetrahydrofolate + NADPH (R01220, EC 1.5.1.5). Catalysed by methylenetetrahydrofolate dehydrogenase (NADP+) / methenyltetrahydrofolate cyclohydrolase: A6070_02915.
Step 3: 5,10-Methenyltetrahydrofolate <=> 10-Formyltetrahydrofolate. 5,10-Methenyltetrahydrofolate + H2O <=> 10-Formyltetrahydrofolate + H+ (R01655, EC 3.5.4.9). Catalysed by methylenetetrahydrofolate dehydrogenase (NADP+) / methenyltetrahydrofolate cyclohydrolase: A6070_02915.
Step 4: 10-Formyltetrahydrofolate <=> Tetrahydrofolate. Reaction R00943. No gene is listed for this step.

[Methionine degradation (module M00035, partly present)]
Step 1: L-Methionine => S-Adenosyl-L-methionine. Orthophosphate + Diphosphate + S-Adenosyl-L-methionine <=> ATP + L-Methionine + H2O (R00177, EC 2.5.1.6). Catalysed by S-adenosylmethionine synthetase: A6070_08385, A6070_14210.
Step 2: S-Adenosyl-L-methionine => S-Adenosyl-L-homocysteine. Reaction R04858. No gene is listed for this step.
Step 3: S-Adenosyl-L-homocysteine => L-Homocysteine. S-Adenosyl-L-homocysteine + H2O <=> Adenosine + L-Homocysteine (R00192, EC 3.13.2.1). Catalysed by adenosylhomocysteinase: A6070_08370.
Step 4: L-Serine + L-Homocysteine => L-Cystathionine. Reaction R01290. No gene is listed for this step.

[Further reactions]
- 5-Methyltetrahydrofolate <=> Tetrahydrofolate. 5-Methyltetrahydrofolate + L-Homocysteine <=> Tetrahydrofolate + L-Methionine (R00946, EC 2.1.1.13). Catalysed by 5-methyltetrahydrofolate--homocysteine methyltransferase: A6070_13380; methionine synthase / methylenetetrahydrofolate reductase (NADH): A6070_14520.
- Dihydrofolate <=> Tetrahydrofolate. Tetrahydrofolate + NAD+ <=> Dihydrofolate + NADH + H+ (R00936, EC 1.5.1.3). Catalysed by dihydrofolate reductase: A6070_02245.
- Dihydrofolate <=> Tetrahydrofolate. Tetrahydrofolate + NADP+ <=> Dihydrofolate + NADPH + H+ (R00939, EC 1.5.1.3). Catalysed by dihydrofolate reductase: A6070_02245.
- 5,10-Methylenetetrahydrofolate <=> Tetrahydrofolate. 5,10-Methylenetetrahydrofolate + dUMP + NADPH + H+ <=> Tetrahydrofolate + dTMP + NADP+ (R06613, EC 2.1.1.148). Catalysed by thymidylate synthase (FAD): A6070_11470, A6070_13240.
- 5,10-Methylenetetrahydrofolate => 5-Methyltetrahydrofolate. 5-Methyltetrahydrofolate + NAD+ <=> 5,10-Methylenetetrahydrofolate + NADH + H+ (R07168, EC 1.5.1.54). Catalysed by methylenetetrahydrofolate reductase (NADH): A6070_06585; methionine synthase / methylenetetrahydrofolate reductase (NADH): A6070_14520.
- Folinic acid => 5,10-Methenyltetrahydrofolate. ATP + Folinic acid + H+ <=> ADP + Orthophosphate + 5,10-Methenyltetrahydrofolate (R02301, EC 6.3.3.2). Catalysed by 5-formyltetrahydrofolate cyclo-ligase: A6070_03555.
- 5,10-Methenyltetrahydrofolate => Tetrahydrofolate. 5'-Phosphoribosylglycinamide + 5,10-Methenyltetrahydrofolate + H2O <=> 5'-Phosphoribosyl-N-formylglycinamide + Tetrahydrofolate (R04326, EC 2.1.2.2). Catalysed by phosphoribosylglycinamide formyltransferase 1: A6070_05185.
- 10-Formyltetrahydrofolate <=> Tetrahydrofolate. 10-Formyltetrahydrofolate + 5'-Phosphoribosylglycinamide <=> Tetrahydrofolate + 5'-Phosphoribosyl-N-formylglycinamide (R04325, EC 2.1.2.2). Catalysed by phosphoribosylglycinamide formyltransferase 1: A6070_05185.
- 10-Formyltetrahydrofolate <=> Tetrahydrofolate. 10-Formyltetrahydrofolate + 1-(5'-Phosphoribosyl)-5-amino-4-imidazolecarboxamide <=> Tetrahydrofolate + 1-(5'-Phosphoribosyl)-5-formamido-4-imidazolecarboxamide (R04560, EC 2.1.2.3). Catalysed by phosphoribosylaminoimidazolecarboxamide formyltransferase / IMP cyclohydrolase: purH (A6070_04135).
- Folate => Tetrahydrofolate. Tetrahydrofolate + 2 NAD+ <=> Folate + 2 NADH + 2 H+ (R00937, EC 1.5.1.3). Catalysed by dihydrofolate reductase: A6070_02245.
- Folate => Tetrahydrofolate. Tetrahydrofolate + 2 NADP+ <=> Folate + 2 NADPH + 2 H+ (R00940, EC 1.5.1.3). Catalysed by dihydrofolate reductase: A6070_02245.
- Folate <=> Dihydrofolate. Dihydrofolate + NAD+ <=> Folate + NADH + H+ (R02235, EC 1.5.1.3). Catalysed by dihydrofolate reductase: A6070_02245.
- Folate <=> Dihydrofolate. Dihydrofolate + NADP+ <=> Folate + NADPH + H+ (R02236, EC 1.5.1.3). Catalysed by dihydrofolate reductase: A6070_02245.

[Other genes on the map]
- A6070_01780: dihydrolipoyl dehydrogenase [K00382; EC 1.8.1.4]
- A6070_06385: dihydrolipoamide dehydrogenase [K00382; EC 1.8.1.4]
- A6070_02600: glycine cleavage system protein H [K02437]
